Teichoic acid biosynthesis in Peptoniphilus duerdenii ATCC BAA-1640

Class: Cell wall biogenesis. Proteins placed by automatic annotation (unreviewed entries).

Member: N-acetylglucosaminyldiphosphoundecaprenol N-acetyl-beta-D-mannosaminyltransferase (EC 2.4.1.187). Genes: tagA (HMPREF9225_1571, E0NN32)
  UDP-N-acetyl-alpha-D-mannosamine + N-acetyl-alpha-D-glucosaminyl-di-trans,octa-cis-undecaprenyl diphosphate = N-acetyl-beta-D-mannosaminyl-(1->4)-N-acetyl-alpha-D-glucosaminyl di-trans,octa-cis-undecaprenyl diphosphate + UDP + H(+) [RHEA:16053]
